L-isoleucine biosynthesis in Actinoplanes digitatis

Class: Amino-acid biosynthesis. Proteins placed by automatic annotation (unreviewed entries).

Sub-pathway: 2-oxobutanoate from pyruvate
Step 1 of 3: (R)-citramalate synthase (EC 2.3.3.21). Genes: BJ971_000834 (A0A7W7HT87)
  pyruvate + acetyl-CoA + H2O = (3R)-citramalate + CoA + H(+) [RHEA:19045]

Sub-pathway: L-isoleucine from 2-oxobutanoate
Step 1 of 4: acetolactate synthase (EC 2.2.1.6). Genes: BJ971_000825 (A0A7W7HT18), BJ971_000824 (A0A7W7MMT1)
  2 pyruvate + H(+) = (2S)-2-acetolactate + CO2 [RHEA:25249]
Step 2 of 4: ketol-acid reductoisomerase (NADP(+)) (EC 1.1.1.86); ketol-acid reductoisomerase [NAD(P)(+)] (EC 1.1.1.383). Genes: ilvC (BJ971_000826, A0A7W7HT59)
  (2R)-2,3-dihydroxy-3-methylbutanoate + NADP(+) = (2S)-2-acetolactate + NADPH + H(+) [RHEA:22068]
  (2R,3R)-2,3-dihydroxy-3-methylpentanoate + NADP(+) = (S)-2-ethyl-2-hydroxy-3-oxobutanoate + NADPH + H(+) [RHEA:13493]
Step 3 of 4: dihydroxy-acid dehydratase (EC 4.2.1.9). Genes: ilvD (BJ971_000822, A0A7W7MMS7)
  (2R)-2,3-dihydroxy-3-methylbutanoate = 3-methyl-2-oxobutanoate + H2O [RHEA:24809]
  (2R,3R)-2,3-dihydroxy-3-methylpentanoate = (S)-3-methyl-2-oxopentanoate + H2O [RHEA:27694]
Step 4 of 4: branched-chain-amino-acid transaminase (EC 2.6.1.42). Genes: BJ971_000832 (A0A7W7HT24)
  L-isoleucine + 2-oxoglutarate = (S)-3-methyl-2-oxopentanoate + L-glutamate [RHEA:24801]
  L-leucine + 2-oxoglutarate = 4-methyl-2-oxopentanoate + L-glutamate [RHEA:18321]
  L-valine + 2-oxoglutarate = 3-methyl-2-oxobutanoate + L-glutamate [RHEA:24813]
